Organism: Fluviicola taffensis DSM 16823. Proteins placed by automatic annotation (unreviewed entries).

Other members. Genes: efp (Fluta_3639, F2IE44)

Pathway: polypeptide chain elongation (protein biosynthesis) in Fluviicola taffensis DSM 16823.
